Vesicle trafficking > post-Golgi trafficking > clathrin coated vesicle (CCV) machinery > AP-5 cargo adaptor complex > medium subunit mu (AP5M)
Eragrostis curvula, MapMan bin assignment (PLAZA 5.0)

Identifier: 22.3.1.6.3
Parent bin: Vesicle trafficking > post-Golgi trafficking > clathrin coated vesicle (CCV) machinery > AP-5 cargo adaptor complex

Genes assigned to this bin (1):
- EJB05_01355
